Organism: Aegilops tauschii
Source: MapMan bin assignment (PLAZA 5.0)

Genes assigned to this bin (68):
AET3Gv21118400, AET6Gv20412200, AET3Gv20759200, AET1Gv20730700, AET2Gv20559700, AET7Gv20110100, AET7Gv20680500, AET5Gv20360300, AET3Gv21114200, AET3Gv20552100, AET4Gv20467700, AET5Gv20166700, AET3Gv20714800, AET7Gv20764700, AET3Gv21149500, AET5Gv20364900, AET2Gv20475200, AET4Gv20280900, AET7Gv20935400, AET3Gv20757500, AET2Gv20346000, AET4Gv20230000, AET3Gv21149000, AET5Gv20365800, AET5Gv20893500,
AET4Gv20270000, AET4Gv20272700, AET5Gv20166900, AET3Gv20709800, AET3Gv20531800, AET6Gv20739500, AET2Gv20196300, AET1Gv20695000, AET1Gv20318700, AET6Gv21013400, AET3Gv21149600, AET7Gv20786100, AET7Gv20338500, AET1Gv20584900, AET3Gv21149100, AET7Gv21264800, AET5Gv21075800, AET4Gv20457100, AET5Gv20792300, AET1Gv21026300, AET3Gv20790300, AET5Gv20286200, AET3Gv20081300, AET7Gv21264900, AET1Gv20988600,
AET4Gv20269100, AET3Gv21149200, AET2Gv20209300, AET7Gv20336000, AET5Gv20362100, AET2Gv20785500, AET1Gv21026200, AET4Gv20427800, AET3Gv20081400, AET1Gv21005500, AET4Gv20281000, AET3Gv20417700, AET5Gv20933100, AET3Gv20430400, AET1Gv20223300, AET1Gv20504700, AET3Gv21119100, AET2Gv20419500

MapMan bin: Multi-process regulation > calcium-dependent signalling > calcium sensor (CML)
Identifier: 27.7.2
Parent bin: Multi-process regulation > calcium-dependent signalling
